Cell wall organisation > hemicellulose > xylan > biosynthesis > galacturonosyltransferase
Oryza alta, MapMan bin assignment (PLAZA 5.0)

Identifier: 21.2.2.1.1
Parent bin: Cell wall organisation > hemicellulose > xylan > biosynthesis

Genes assigned to this bin (11):
GWHGAZTO002031, GWHGAZTO037806, GWHGAZTO072320, GWHGAZTO023595, GWHGAZTO045356, GWHGAZTO080270, GWHGAZTO092838, GWHGAZTO074309, GWHGAZTO075926, GWHGAZTO086635, GWHGAZTO024141
